Galactose metabolism in Streptococcus halitosis

Class: Carbohydrate metabolism. Proteins placed by automatic annotation (unreviewed entries).

Member: galactokinase (EC 2.7.1.6). Genes: galK (DB729_003750, A0A426FXR9)
  alpha-D-galactose + ATP = alpha-D-galactose 1-phosphate + ADP + H(+) [RHEA:13553]
Member: UDP-glucose--hexose-1-phosphate uridylyltransferase (EC 2.7.7.12). Genes: galT (DB729_003755, A0A3R8T6L5)
  alpha-D-galactose 1-phosphate + UDP-alpha-D-glucose = alpha-D-glucose 1-phosphate + UDP-alpha-D-galactose [RHEA:13989]
Member: UDP-glucose 4-epimerase (EC 5.1.3.2). Genes: galE (DB729_004320, A0A426FXX4)
  UDP-alpha-D-glucose = UDP-alpha-D-galactose [RHEA:22168]
